Ergothioneine biosynthesis in Streptomyces sparsogenes DSM 40356

Class: Amino-acid biosynthesis. Proteins placed by automatic annotation (unreviewed entries).

Member: glutamate--cysteine ligase (EC 6.3.2.2). Genes: egtA (SPAR_33591, A0A1R1S9R3)
  L-cysteine + L-glutamate + ATP = gamma-L-glutamyl-L-cysteine + ADP + phosphate + H(+) [RHEA:13285]
Member: L-histidine N(alpha)-methyltransferase (EC 2.1.1.44). Genes: egtD (SPAR_33606, A0A1R1S9G5)
  L-histidine + 3 S-adenosyl-L-methionine = hercynine + 3 S-adenosyl-L-homocysteine + 3 H(+) [RHEA:38471]
Member: gamma-glutamyl hercynylcysteine S-oxide synthase (EC 1.14.99.50). Genes: egtB (SPAR_33596, A0A1R1S9I4)
  gamma-L-glutamyl-L-cysteine + hercynine + O2 = gamma-L-glutamyl-hercynylcysteine S-oxide + H2O [RHEA:42672]
